Beta-carotene biosynthesis in Aspergillus caelatus

Class: Carotenoid biosynthesis. Proteins placed by automatic annotation (unreviewed entries).

Member: lycopene beta-cyclase (EC 5.5.1.19); 15-cis-phytoene synthase (EC 2.5.1.32). Genes: BDV27DRAFT_140463 (A0A5N7AL40)
  all-trans-lycopene = gamma-carotene [RHEA:32219]
  gamma-carotene = all-trans-beta-carotene [RHEA:32239]
  2 (2E,6E,10E)-geranylgeranyl diphosphate = 15-cis-phytoene + 2 diphosphate [RHEA:34475]
